Tetrahydrofolate interconversion in Actinoplanes lutulentus

Class: One-carbon metabolism. Proteins placed by automatic annotation (unreviewed entries).

Member: glycine hydroxymethyltransferase (EC 2.1.2.1). Genes: glyA (B0I29_125162, A0A327Z0I7), glyA (B0I29_103692, A0A327ZHM0)
  (6R)-5,10-methylene-5,6,7,8-tetrahydrofolate + glycine + H2O = (6S)-5,6,7,8-tetrahydrofolate + L-serine [RHEA:15481]
Member: methylenetetrahydrofolate reductase (NADH) (EC 1.5.1.54); methylenetetrahydrofolate reductase [NAD(P)H] (EC 1.5.1.20). Genes: B0I29_104115 (A0A327ZFU6)
  (6S)-5-methyl-5,6,7,8-tetrahydrofolate + NAD(+) = (6R)-5,10-methylene-5,6,7,8-tetrahydrofolate + NADH + H(+) [RHEA:19821]
Member: methenyltetrahydrofolate cyclohydrolase (EC 3.5.4.9); methylenetetrahydrofolate dehydrogenase (NADP(+)) (EC 1.5.1.5). Genes: folD (B0I29_112188, A0A327Z801)
  (6R)-5,10-methenyltetrahydrofolate + H2O = (6R)-10-formyltetrahydrofolate + H(+) [RHEA:23700]
  (6R)-5,10-methylene-5,6,7,8-tetrahydrofolate + NADP(+) = (6R)-5,10-methenyltetrahydrofolate + NADPH [RHEA:22812]
